Organism: Flavobacterium noncentrifugens. Proteins placed by automatic annotation (unreviewed entries).

Sub-pathway: L-serine from 3-phospho-D-glycerate
Step 2 of 3: phosphoserine transaminase (EC 2.6.1.52). Genes: serC (SAMN04487935_2305, A0A1G8YGQ9)
  O-phospho-L-serine + 2-oxoglutarate = 3-phosphooxypyruvate + L-glutamate [RHEA:14329]
  4-(phosphooxy)-L-threonine + 2-oxoglutarate = (R)-3-hydroxy-2-oxo-4-phosphooxybutanoate + L-glutamate [RHEA:16573]

Pathway: L-serine biosynthesis (amino-acid biosynthesis) in Flavobacterium noncentrifugens.
